Protein modification > phosphorylation > TKL protein kinase superfamily > protein kinase (Crinkly-like)
Digitaria exilis, MapMan bin assignment (PLAZA 5.0)

Identifier: 18.4.1.26
Parent bin: Protein modification > phosphorylation > TKL protein kinase superfamily

Genes assigned to this bin (6):
- Dexi3A01G0009950
- Dexi3B01G0010050
- Dexi6A01G0000660
- Dexi6A01G0001000
- Dexi6B01G0000770
- Dexi8B01G0007380
